A KEGG organism pathway
Organism: Neobacillus drentensis (Prokaryotes > Bacteria > Bacilli > Neobacillus)
Projected from a reference pathway through KEGG orthologs, so not all of it need apply to this organism.

[Reaction sequence 1]
Step 1: L-Arginine => Agmatine. L-Arginine <=> Agmatine + CO2 (R00566, EC 4.1.1.19). Catalysed by arginine decarboxylase: L1999_07920.
Step 2: Agmatine => Putrescine. Agmatine + H2O <=> Putrescine + Urea (R01157, EC 3.5.3.11). Catalysed by agmatinase: speB (L1999_28720).
Step 3: New starting compound: S-Adenosyl-L-methionine => S-Adenosylmethioninamine. S-Adenosyl-L-methionine + H+ <=> S-Adenosylmethioninamine + CO2 (R00178, EC 4.1.1.50). Catalysed by S-adenosylmethionine decarboxylase: speD (L1999_23445).
Step 4: S-Adenosylmethioninamine + Putrescine => Spermidine. S-Adenosylmethioninamine + Putrescine <=> 5'-Methylthioadenosine + Spermidine (R01920, EC 2.5.1.16). Catalysed by spermidine synthase: speE (L1999_28725).

[Reaction sequence 2]
Step 1: L-Ornithine <=> L-Glutamate 5-semialdehyde. L-Ornithine + 2-Oxoglutarate <=> L-Glutamate 5-semialdehyde + L-Glutamate (R00667, EC 2.6.1.13). Catalysed by ornithine--oxo-acid transaminase: L1999_11265, L1999_24910.
Step 2: L-Glutamate 5-semialdehyde <=> (S)-1-Pyrroline-5-carboxylate. L-Glutamate 5-semialdehyde <=> (S)-1-Pyrroline-5-carboxylate + H2O (R03314). Non-enzymatic.
Step 3: (S)-1-Pyrroline-5-carboxylate <=> L-Proline. L-Proline + NAD+ <=> (S)-1-Pyrroline-5-carboxylate + NADH + H+ (R01248, EC 1.5.1.2). Catalysed by pyrroline-5-carboxylate reductase: proC (L1999_05540), proC (L1999_21040). Alternatively: L-Proline + NADP+ <=> (S)-1-Pyrroline-5-carboxylate + NADPH + H+ (R01251, EC 1.5.1.2). Catalysed by pyrroline-5-carboxylate reductase: proC.
Step 4: L-Proline => (S)-1-Pyrroline-5-carboxylate. L-Proline + Quinone <=> (S)-1-Pyrroline-5-carboxylate + Hydroquinone (R01253, EC 1.5.5.2). Catalysed by proline dehydrogenase: L1999_04915, L1999_16435.

[Reaction sequence 3]
Step 1: L-Glutamate => L-Glutamyl 5-phosphate. ATP + L-Glutamate <=> ADP + L-Glutamyl 5-phosphate (R00239, EC 2.7.2.11). Catalysed by glutamate 5-kinase: proB (L1999_16365).
Step 2: L-Glutamyl 5-phosphate => L-Glutamate 5-semialdehyde. L-Glutamate 5-semialdehyde + Orthophosphate + NADP+ <=> L-Glutamyl 5-phosphate + NADPH + H+ (R03313, EC 1.2.1.41). Catalysed by glutamate-5-semialdehyde dehydrogenase: L1999_16360.
Step 3: L-Glutamate 5-semialdehyde <=> (S)-1-Pyrroline-5-carboxylate. L-Glutamate 5-semialdehyde <=> (S)-1-Pyrroline-5-carboxylate + H2O (R03314). Non-enzymatic.
Step 4: (S)-1-Pyrroline-5-carboxylate <=> L-Proline. Reaction R01251 (proC), as in step 3 of reaction sequence 2.

[Reaction sequence 4 (genes listed for only part of it)]
Step 1: Putrescine => N-Acetylputrescine. Reaction R01156. No gene is listed for this step.
Step 2: N-Acetylputrescine => N4-Acetylaminobutanal. N-Acetylputrescine + H2O + Oxygen <=> N4-Acetylaminobutanal + Ammonia + Hydrogen peroxide (R04025, EC 1.4.3.4). Catalysed by monoamine oxidase: L1999_14695.
Step 3: N4-Acetylaminobutanal => 4-Acetamidobutanoate. N4-Acetylaminobutanal + NAD+ + H2O <=> 4-Acetamidobutanoate + NADH + H+ (R05050, EC 1.2.1.3). Catalysed by aldehyde dehydrogenase (NAD+): L1999_11870, L1999_13225, L1999_16210.
Step 4: 4-Acetamidobutanoate => 4-Aminobutanoate. Reaction R01987. No gene is listed for this step.

[Further reactions]
- L-Glutamate 5-semialdehyde => L-Glutamate. L-Glutamate 5-semialdehyde + NADP+ + H2O <=> L-Glutamate + NADPH + H+ (R13148, EC 1.2.1.88). Catalysed by 1-pyrroline-5-carboxylate dehydrogenase: pruA (L1999_04920), pruA (L1999_11260), pruA (L1999_02270).
- L-Arginine => L-Ornithine. L-Arginine + H2O <=> L-Ornithine + Urea (R00551, EC 3.5.3.1). Catalysed by arginase: rocF (L1999_01025).
- 4-Guanidinobutanamide => 4-Guanidinobutanoate. 4-Guanidinobutanamide + H2O <=> 4-Guanidinobutanoate + Ammonia (R03180, EC 3.5.1.4). Catalysed by amidase: L1999_04545.
- 4-Aminobutyraldehyde => 4-Aminobutanoate. 4-Aminobutyraldehyde + NADP+ + H2O <=> 4-Aminobutanoate + NADPH + H+ (R01986, EC 1.2.1.3). Catalysed by aldehyde dehydrogenase (NAD+): L1999_11870, L1999_13225, L1999_16210.
- 4-Aminobutyraldehyde => 4-Aminobutanoate. 4-Aminobutyraldehyde + NAD+ + H2O <=> 4-Aminobutanoate + NADH + H+ (R02549, EC 1.2.1.3). Catalysed by aldehyde dehydrogenase (NAD+): L1999_11870, L1999_13225, L1999_16210.
- Putrescine => 4-Aminobutyraldehyde. Putrescine + 2-Oxoglutarate <=> 4-Aminobutyraldehyde + L-Glutamate (R01155, EC 2.6.1.82). Catalysed by putrescine aminotransferase: L1999_23935.
- Carboxyspermidine => Spermidine. Carboxyspermidine <=> Spermidine + CO2 (R09081, EC 4.1.1.96). Catalysed by carboxynorspermidine decarboxylase: nspC (L1999_29060).
- N1-[(S)-3-amino-3-carboxypropyl]agmatine => N1-(3-Aminopropyl)agmatine. N1-[(S)-3-amino-3-carboxypropyl]agmatine <=> N1-(3-Aminopropyl)agmatine + CO2 (R13284, EC 4.1.1.127). Catalysed by carboxyaminopropylagmatine decarboxylase: nspC.
- L-Glutamate 5-semialdehyde => L-Glutamate. L-Glutamate 5-semialdehyde + NAD+ + H2O <=> L-Glutamate + NADH + H+ (R00245, EC 1.2.1.88). Catalysed by 1-pyrroline-5-carboxylate dehydrogenase: pruA.
- (S)-1-Pyrroline-5-carboxylate => L-Glutamate. (S)-1-Pyrroline-5-carboxylate + NAD+ + 2 H2O <=> L-Glutamate + NADH + H+ (R00707, EC 1.2.1.88). Catalysed by 1-pyrroline-5-carboxylate dehydrogenase: pruA.
- L-1-Pyrroline-3-hydroxy-5-carboxylate => Hydroxyproline. Hydroxyproline + NAD+ <=> L-1-Pyrroline-3-hydroxy-5-carboxylate + NADH + H+ (R03291, EC 1.5.1.2). Catalysed by pyrroline-5-carboxylate reductase: proC.
- L-1-Pyrroline-3-hydroxy-5-carboxylate => Hydroxyproline. Hydroxyproline + NADP+ <=> L-1-Pyrroline-3-hydroxy-5-carboxylate + NADPH + H+ (R03293, EC 1.5.1.2). Catalysed by pyrroline-5-carboxylate reductase: proC.
- L-4-Hydroxyglutamate semialdehyde => L-erythro-4-Hydroxyglutamate. L-erythro-4-Hydroxyglutamate + NADH + H+ <=> L-4-Hydroxyglutamate semialdehyde + NAD+ + H2O (R05051, EC 1.2.1.88). Catalysed by 1-pyrroline-5-carboxylate dehydrogenase: pruA.
- L-erythro-4-Hydroxyglutamate => (4R)-4-Hydroxy-2-oxoglutarate. L-erythro-4-Hydroxyglutamate + 2-Oxoglutarate <=> (4R)-4-Hydroxy-2-oxoglutarate + L-Glutamate (R05052, EC 2.6.1.1). Catalysed by aspartate aminotransferase: L1999_20430.
- L-1-Pyrroline-3-hydroxy-5-carboxylate => L-erythro-4-Hydroxyglutamate. L-1-Pyrroline-3-hydroxy-5-carboxylate + NAD+ + 2 H2O <=> L-erythro-4-Hydroxyglutamate + NADH + H+ (R04444, EC 1.2.1.88). Catalysed by 1-pyrroline-5-carboxylate dehydrogenase: pruA.
- L-1-Pyrroline-3-hydroxy-5-carboxylate => L-erythro-4-Hydroxyglutamate. L-1-Pyrroline-3-hydroxy-5-carboxylate + NADP+ + 2 H2O <=> L-erythro-4-Hydroxyglutamate + NADPH + H+ (R04445, EC 1.2.1.88). Catalysed by 1-pyrroline-5-carboxylate dehydrogenase: pruA.
- Peptide => L-Proline. Peptide + H2O <=> L-Proline + Peptide (R00135, EC 3.4.11.5). Catalysed by proline iminopeptidase: L1999_15895.
- Carboxynorspermidine => Norspermidine. Carboxynorspermidine <=> Norspermidine + CO2 (R09082, EC 4.1.1.96). Catalysed by carboxynorspermidine decarboxylase: nspC.

This pathway is Arginine and proline metabolism - Neobacillus drentensis.
KEGG pathway ndt00330
Class: Metabolism > Amino acid metabolism

[Modules complete in this genome]
- Polyamine biosynthesis, arginine => agmatine => putrescine => spermidine (M00133)
- Proline biosynthesis, glutamate => proline (M00015)
- Proline degradation, proline => glutamate (M00970)
- Proline metabolism (M00972)
